# Selenocompound metabolism - Halomonas aestuarii
KEGG pathway hsi00450
Organism: Halomonas aestuarii (Prokaryotes > Bacteria > other Gammaproteobacteria > Halomonas)
Genes are placed on KEGG's reference pathway by orthology. The organism may not use every step.
Class: Metabolism > Metabolism of other amino acids

[Reactions]
  L-Selenocysteine => L-Alanine + Hydrogen selenide. L-Selenocysteine + Reduced acceptor <=> Hydrogen selenide + L-Alanine + Acceptor (R03599, EC 4.4.1.16). Catalysed by cysteine desulfurase / selenocysteine lyase: BOX17_02490.
  Hydrogen selenide => Selenophosphoric acid. ATP + Hydrogen selenide + H2O <=> AMP + Selenophosphoric acid + Orthophosphate (R03595, EC 2.7.9.3). Catalysed by selenide, water dikinase: BOX17_04740, BOX17_06275.
  Selenate => Adenylyl selenate. ATP + Selenate <=> Diphosphate + Adenylyl selenate (R04929, EC 2.7.7.4). Catalysed by sulfate adenylyltransferase subunit 1: BOX17_03295; sulfate adenylyltransferase subunit 2: BOX17_03300.
  L-Selenocystathionine => Selenohomocysteine. L-Selenocystathionine + H2O <=> Selenohomocysteine + Ammonia + Pyruvate (R04941, EC 4.4.1.13). Catalysed by cysteine-S-conjugate beta-lyase: BOX17_09585.
  Selenohomocysteine => L-Selenomethionine. Selenohomocysteine + 5-Methyltetrahydropteroyltri-L-glutamate <=> L-Selenomethionine + Tetrahydropteroyltri-L-glutamate (R09365, EC 2.1.1.13). Catalysed by 5-methyltetrahydrofolate--homocysteine methyltransferase: BOX17_15425.
  L-Selenomethionine => Selenomethionyl-tRNA(Met). ATP + L-Selenomethionine + tRNA(Met) <=> AMP + Diphosphate + Selenomethionyl-tRNA(Met) (R04773, EC 6.1.1.10). Catalysed by methionyl-tRNA synthetase: metG (BOX17_00345).
  Selenite => Hydrogen selenide. Hydrogen selenide + 3 NADP+ + 3 H2O <=> Selenite + 3 NADPH + 5 H+ (R03596, EC 1.8.1.9). Catalysed by thioredoxin reductase (NADPH): BOX17_09890.
  Methylselenic acid => Methaneselenol. 2 NADPH + 2 H+ + Methylselenic acid <=> 2 NADP+ + 2 H2O + Methaneselenol (R09372, EC 1.8.1.9). Catalysed by thioredoxin reductase (NADPH): BOX17_09890.
